Organism: Prevotella amnii DNF00058. Proteins placed by automatic annotation (unreviewed entries).

Sub-pathway: FAD from FMN
Step 1 of 1: FAD synthase (EC 2.7.7.2); riboflavin kinase (EC 2.7.1.26). Genes: HMPREF9302_06235 (A0A096AXA2)
  FMN + ATP + H(+) = FAD + diphosphate [RHEA:17237]
  riboflavin + ATP = FMN + ADP + H(+) [RHEA:14357]

Pathway: FAD biosynthesis (cofactor biosynthesis) in Prevotella amnii DNF00058.
